Pathway: Parathyroid hormone synthesis, secretion and action - Leptonychotes weddellii (Weddell seal)
KEGG pathway lww04928
Organism: Leptonychotes weddellii (Weddell seal) (Eukaryotes > Animals > Mammals > Carnivora)
Derived from the reference map by orthology, which does not show that the pathway is active here.
Class: Organismal Systems > Endocrine system

Interactions and regulation (reference wiring, genes placed by orthology):
- Key: -> activation, -| inhibition, => induced expression, =| repressed expression, --- binding, -+- dissociation, ..> indirect effect, -/- lost interaction, ... state change.
- Calcium cation -> CASR
- CASR -> GNAI1/GNAI2/GNAI3; GNAQ/GNA11
- GNAI1/GNAI2/GNAI3 -| ADCY1 group (ADCY1, ADCY3, ADCY4, ADCY6, ADCY7, ADCY8, ADCY9, 102729355 [ADCY4])
- ADCY1 group -> 3',5'-Cyclic AMP
- GNAQ/GNA11 -> PLCB1 group (PLCB1, PLCB2, PLCB3, PLCB4)
- PLCB1 group -> D-myo-Inositol 1,4,5-trisphosphate
- D-myo-Inositol 1,4,5-trisphosphate -> ITPR1/ITPR2/ITPR3
- GCM1/GCM2 => PTH
- MAFB => PTH
- GATA3 => PTH
- SP1 => PTH
- FGF23 -> FGFR1
- FGFR1 --- KL
- Calcitriol -> VDR
- VDR =| PTH
- MAPK1/MAPK3 -> EGR1
- EGR1 =| PTH
- the complex of FGFR1 + KL -> MAPK1/MAPK3 (indirect effect)
- MAPK1/MAPK3 -> SGK1 (phosphorylation)
- MAPK1/MAPK3 -| CYP27B1 (indirect effect)
- MAPK1/MAPK3 -> CYP24A1 (indirect effect)
- SGK1 -> WNK4 group (WNK4, WNK3, WNK2, WNK1); NHERF1 (phosphorylation)
- WNK4 group -> TRPV5; STK39/OXSR1 (phosphorylation)
- STK39/OXSR1 -> SLC12A3 (phosphorylation)
- Calcium cation -> PRKCB/PRKCG
- PRKCB/PRKCG -> TRPV5; NHERF1 (phosphorylation)
- SLC34A3/SLC34A1/SLC34A2 --- NHERF1
- PTH -> PTH1R
- PTH1R -> ARRB1/ARRB2; GNAQ/GNA11; 102742813 [GNAS]/102743109 [GNAS]; GNA12/102751138 [GNA13]; GNAI1/GNAI2/GNAI3
- PLCB1 group -> Diacylglycerol
- Diacylglycerol -> PRKCB/PRKCG
- GNA12/102751138 [GNA13] -> ARHGEF1/ARHGEF11/102737632 [ARHGEF13]
- ARHGEF1/ARHGEF11/102737632 [ARHGEF13] -> 102738654 [RHOA]/102739474 [RHOA]
- 102738654 [RHOA]/102739474 [RHOA] -> PLD2/PLD1
- 102742813 [GNAS]/102743109 [GNAS] -> ADCY1 group
- 3',5'-Cyclic AMP -> PRKACB/PRKACA
- PRKACB/PRKACA -> CYP27B1 (indirect effect)
- PRKACB/PRKACA -| CYP24A1; MEF2A/MEF2C/MEF2D (indirect effect)
- PRKACB/PRKACA -> TRPV5; NHERF1; NACA; CREB1 group (CREB1, ATF2, CREB3L2, CREB3, CREB3L4, CREB3L3, CREB3L1, ATF4, ATF6B); RUNX2 (phosphorylation)
- PRKACB/PRKACA => NR4A2 (indirect effect)
- NR4A2 => FGF23
- MEF2A/MEF2C/MEF2D => SOST
- RUNX2 => MMP13
- CREB1 group => TNFSF11; BCL2; CDKN1A; FOS
- ARRB1/ARRB2 -> ARAF/BRAF/RAF1
- ARAF/BRAF/RAF1 -> MAP2K1 (phosphorylation)
- MAP2K1 -> MAPK1/MAPK3 (phosphorylation)
- GNAI1/GNAI2/GNAI3 -> MMP14 group (MMP14, MMP15, MMP16, MMP17, MMP25)
- MMP14 group -> HBEGF
- PTHLH -> PTH1R
- the complex of NACA + JUND => BGLAP; LRP6
- FOS --- RUNX2

Genes:
- PLD2 (102726528): phospholipase D2 [K01115; EC 3.1.4.4]
- PLD1 (102734690): phospholipase D1 isoform X6 [K01115; EC 3.1.4.4]
- BCL2 (102744561): apoptosis regulator Bcl-2 [K02161]
- LRP6 (102748053): low density lipoprotein receptor-related protein 5/6 [K03068]
- NACA (102742605): nascent polypeptide-associated complex subunit alpha [K03626]
- PRKACB (102729236): cAMP-dependent protein kinase catalytic subunit beta isoform X1 [K04345; EC 2.7.11.11]
- PRKACA (102735449): cAMP-dependent protein kinase catalytic subunit alpha isoform X1 [K04345; EC 2.7.11.11]
- GNA12 (102735043): guanine nucleotide-binding protein subunit alpha-12 [K04346]
- FGFR1 (102734086): fibroblast growth factor receptor 1 [K04362; EC 2.7.10.1]
- BRAF (102748850): serine/threonine-protein kinase B-raf isoform X1 [K04365; EC 2.7.11.1]
- RAF1 (102726914): RAF proto-oncogene serine/threonine-protein kinase isoform X1 [K04366; EC 2.7.11.1]
- MAP2K1 (102750302): dual specificity mitogen-activated protein kinase kinase 1 [K04368; EC 2.7.12.2]
- MAPK1 (102727849): mitogen-activated protein kinase 1 [K04371; EC 2.7.11.24]
- MAPK3 (102730012): mitogen-activated protein kinase 3 [K04371; EC 2.7.11.24]
- ATF4 (102744591): cyclic AMP-dependent transcription factor ATF-4 [K04374]
- FOS (102727855): proto-oncogene protein c-fos [K04379]
- ARRB1 (102726331): beta-arrestin [K04439]
- ARRB2 (102732613): beta-arrestin [K04439]
- JUND (102725850): transcription factor jun-D [K04449]
- ATF2 (102746508): cyclic AMP-dependent transcription factor ATF-2 isoform X1 [K04450]
- MEF2C (102739128): MADS-box transcription enhancer factor 2C [K04454]
- 102738654: LOW QUALITY PROTEIN: transforming protein RhoA-like [K04513]
- 102739474: transforming protein RhoA-like [K04513]
- PTH1R (102751230): parathyroid hormone receptor 1 [K04585]
- CASR (102730587): calcium-sensing receptor [K04612]
- GNAI1 (102726697): guanine nucleotide-binding protein G(i) subunit alpha-1 isoform X1 [K04630]
- GNAI2 (102749575): guanine nucleotide-binding protein G(i) subunit alpha-2 [K04630]
- GNAI3 (102750373): guanine nucleotide-binding protein G(i) subunit alpha [K04630]
- 102742813: guanine nucleotide-binding protein G(s) subunit alpha [K04632]
- 102743109: guanine nucleotide-binding protein G(s) subunit alpha [K04632]
- GNAQ (102731450): guanine nucleotide-binding protein G(q) subunit alpha [K04634]
- GNA11 (102732710): guanine nucleotide-binding protein subunit alpha-11 [K04635]
- 102751138: guanine nucleotide-binding protein subunit alpha-13 [K04639]
- SP1 (102750952): transcription factor Sp1 [K04684]
- ITPR1 (102739407): inositol 1,4,5-trisphosphate receptor type 1 [K04958]
- ITPR2 (102735685): inositol 1,4,5-trisphosphate receptor type 2 [K04959]
- ITPR3 (102745629): inositol 1,4,5-trisphosphate receptor type 3 [K04960]
- TRPV5 (102740609): transient receptor potential cation channel subfamily V member 5 [K04974]
- PTH (102748398): parathyroid hormone [K05261]
- TNFSF11 (102744110): tumor necrosis factor ligand superfamily member 11 [K05473]
- PLCB1 (102736489): 1-phosphatidylinositol 4,5-bisphosphate phosphodiesterase beta-1 [K05858; EC 3.1.4.11]
- PLCB2 (102739019): 1-phosphatidylinositol 4,5-bisphosphate phosphodiesterase beta-2 isoform X1 [K05858; EC 3.1.4.11]
- PLCB3 (102750198): 1-phosphatidylinositol 4,5-bisphosphate phosphodiesterase beta-3 [K05858; EC 3.1.4.11]
- PLCB4 (102751213): 1-phosphatidylinositol 4,5-bisphosphate phosphodiesterase beta-4 [K05858; EC 3.1.4.11]
- CREB1 (102748542): cyclic AMP-responsive element-binding protein 1 isoform X1 [K05870]
- CDKN1A (102737261): cyclin-dependent kinase inhibitor 1 [K06625]
- CYP24A1 (102751252): 1,25-dihydroxyvitamin D(3) 24-hydroxylase, mitochondrial [K07436; EC 1.14.15.16]
- CYP27B1 (102746290): 25-hydroxyvitamin D-1 alpha hydroxylase, mitochondrial [K07438; EC 1.14.15.18]
- MMP14 (102730388): matrix metalloproteinase-14 [K07763; EC 3.4.24.80]
- MMP13 (102733693): collagenase 3 [K07994; EC 3.4.24.-]
- MMP15 (102745337): matrix metalloproteinase-15 [K07995; EC 3.4.24.-]
- MMP16 (102731970): matrix metalloproteinase-16 [K07996; EC 3.4.24.-]
- MMP17 (102745608): matrix metalloproteinase-17 [K07997; EC 3.4.24.-]
- MMP25 (102747793): matrix metalloproteinase-25 isoform X1 [K08003; EC 3.4.24.-]
- ADCY1 (102739347): adenylate cyclase type 1 [K08041; EC 4.6.1.1]
- ADCY3 (102741598): adenylate cyclase type 3 [K08043; EC 4.6.1.1]
- 102729355: adenylate cyclase type 4-like isoform X1 [K08044; EC 4.6.1.1]
- ADCY4 (102750941): adenylate cyclase type 4 [K08044; EC 4.6.1.1]
- ADCY6 (102734024): adenylate cyclase type 6 isoform X1 [K08046; EC 4.6.1.1]
- ADCY7 (102732736): adenylate cyclase type 7 isoform X1 [K08047; EC 4.6.1.1]
- ADCY8 (102733005): adenylate cyclase type 8-like [K08048; EC 4.6.1.1]
- ADCY9 (102728665): adenylate cyclase type 9 [K08049; EC 4.6.1.1]
- HBEGF (102728810): proheparin-binding EGF-like growth factor isoform X2 [K08523]
- RXRA (102744481): retinoic acid receptor RXR-alpha [K08524]
- RXRB (102726417): retinoic acid receptor RXR-beta isoform X1 [K08525]
- RXRG (102749830): retinoid X receptor gamma [K08526]
- VDR (102739653): vitamin D3 receptor [K08539]
- NR4A2 (102739363): nuclear receptor subfamily 4 group A member 2 [K08558]
- STK39 (102726195): STE20/SPS1-related proline-alanine-rich protein kinase [K08835; EC 2.7.11.1]
- OXSR1 (102745116): serine/threonine-protein kinase OSR1 [K08835; EC 2.7.11.1]
- ARAF (102736249): serine/threonine-protein kinase A-Raf [K08845; EC 2.7.11.1]
- WNK4 (102732963): serine/threonine-protein kinase WNK4 [K08867; EC 2.7.11.1]
- WNK3 (102735633): serine/threonine-protein kinase WNK3 [K08867; EC 2.7.11.1]
- WNK2 (102741397): serine/threonine-protein kinase WNK2 [K08867; EC 2.7.11.1]
- WNK1 (102749464): serine/threonine-protein kinase WNK1 [K08867; EC 2.7.11.1]
- WNK4 (102751126): serine/threonine-protein kinase WNK4 [K08867; EC 2.7.11.1]
- MAFB (102735118): transcription factor MAFB [K09036]
- CREB3L2 (102735888): cyclic AMP-responsive element-binding protein 3-like protein 2 [K09048]
- CREB3 (102743115): cyclic AMP-responsive element-binding protein 3 isoform X1 [K09048]
- CREB3L4 (102744352): cyclic AMP-responsive element-binding protein 3-like protein 4 isoform X1 [K09048]
- CREB3L3 (102746287): cyclic AMP-responsive element-binding protein 3-like protein 3 isoform X2 [K09048]
- CREB3L1 (102750583): cyclic AMP-responsive element-binding protein 3-like protein 1 [K09048]
- ATF6B (102746490): cyclic AMP-dependent transcription factor ATF-6 beta [K09049]
- EGR1 (102748067): early growth response protein 1 [K09203]
- MEF2A (102738727): MADS-box transcription enhancer factor 2A [K09260]
- MEF2D (102731672): MADS-box transcription enhancer factor 2D [K09262]
- RUNX2 (102727912): runt-related transcription factor 2 [K09278]
- ARHGEF1 (102742664): rho guanine nucleotide exchange factor 1 isoform X4 [K12330]
- ARHGEF11 (102738217): rho guanine nucleotide exchange factor 11 [K12331]
- PDE4A (102725625): cAMP-specific 3',5'-cyclic phosphodiesterase 4A isoform X3 [K13293; EC 3.1.4.53]
- PDE4B (102745857): cAMP-specific 3',5'-cyclic phosphodiesterase 4B [K13293; EC 3.1.4.53]
- PDE4D (102746924): cAMP-specific 3',5'-cyclic phosphodiesterase 4D isoform X1 [K13293; EC 3.1.4.53]
- PDE4C (102749607): cAMP-specific 3',5'-cyclic phosphodiesterase 4C isoform X1 [K13293; EC 3.1.4.53]
- SGK1 (102735522): serine/threonine-protein kinase Sgk1 isoform X1 [K13302; EC 2.7.11.1]
- NHERF1 (102746429): sodium/hydrogen exchange regulatory cofactor NHE-RF1 [K13365]
- SLC12A3 (102747220): solute carrier family 12 (sodium/chloride transporter), member 3 [K14426]
- SLC34A3 (102733087): solute carrier family 34 (sodium-dependent phosphate cotransporter) [K14683]
- SLC34A1 (102743178): solute carrier family 34 (sodium-dependent phosphate cotransporter) [K14683]
- SLC34A2 (102746280): solute carrier family 34 (sodium-dependent phosphate cotransporter) [K14683]
- KL (102738943): klotho [K14756; EC 3.2.1.31]
- 102737632: A-kinase anchor protein 13-like [K16529]
- SOST (102747091): sclerostin [K16834]
- GATA3 (102735797): GATA-binding protein 3 [K17895]
- PRKCB (102732903): protein kinase C beta type [K19662; EC 2.7.11.13]
- PRKCG (102741890): protein kinase C gamma type [K19663; EC 2.7.11.13]
- GCM1 (102748491): chorion-specific transcription factor GCM [K21598]
- GCM2 (102750830): chorion-specific transcription factor GCM [K21598]
- FGF23 (102747259): fibroblast growth factor 23 [K22428]
- PTHLH (102747819): parathyroid hormone-related hormone [K22608]
- BGLAP (102731061): osteocalcin [K22609]
